# Steroid hormone biosynthesis - Pan troglodytes (chimpanzee) (part 1 of 2)
KEGG pathway ptr00140
Organism: Pan troglodytes (chimpanzee) (Eukaryotes > Animals > Mammals > Primates)
Projected from a reference pathway through KEGG orthologs, so not all of it need apply to this organism.
Class: Metabolism > Lipid metabolism

Steroid hormones derived from cholesterol are a class of biologically active compounds in vertebrates. The cholesterol side-chain cleavage enzyme CYP11A1 catalyzes conversion of cholesterol, a C27 compound, to the first C21 steroid, pregnenolone, which is converted by a bifunctional enzyme complex to the gestagen hormone, progesterone. Pregnenolone and progesterone are the starting materials for the three groups of steroids: C21 steroids of glucocorticoids and mineralocorticoids, C19 steroids of androgens, and C18 steroids of estrogens. (i) Progesterone is converted by hydroxylations at carbons 21 and 11 to corticosterone, which is further modified by hydroxylation and oxydoreduction at carbon 18 to yield aldosterone, a mineralcorticoid. Cortisol, the main glucocorticoid, is formed from 17alpha-hydroxyprogesterone with 11-deoxycortisol as an intermediate. (ii) Male hormone testosterone is formed from pregnenolone by two pathways, delta5 pathway via dehydroepiandrosterone and delta4 pathway via androstenedione. The enzyme CYP17A1 is responsible for the 17,20 lyase and 17alpha-hydroxylase activities in respective pathways. (iii) Female hormones estrone and estradiol are formed from testosterone and 4-androstene-3,17-dione by oxidative removal of the C19 methyl group and subsequent aromatization of ring A. In addition to these three groups, recent studies show that there is another group, termed neurosteroids, synthesized in the brain rather than the peripheral endocrine gland.

C19-Steroid hormone biosynthesis (androgen backdoor pathway), pregnenolone => androsterone => dihydrotestosterone (module M00977, complete in this genome)
1) Pregnenolone => 17alpha-Hydroxypregnenolone. Pregnenolone + [Reduced NADPH---hemoprotein reductase] + Oxygen <=> 17alpha-Hydroxypregnenolone + [Oxidized NADPH---hemoprotein reductase] + H2O (R03783, EC 1.14.14.19). Catalysed by steroid 17alpha-monooxygenase / 17alpha-hydroxyprogesterone deacetylase: CYP17A1 (450141).
2) 17alpha-Hydroxypregnenolone <=> 17alpha-Hydroxyprogesterone. 17alpha-Hydroxypregnenolone + NAD+ <=> 17alpha-Hydroxyprogesterone + NADH + H+ (R03327, EC 1.1.1.145, 5.3.3.1). Catalysed by 3beta-hydroxy-Delta5-steroid dehydrogenase / steroid Delta-isomerase: HSD3B1 (469446), HSD3B2 (457165).
3) 17alpha-Hydroxyprogesterone => 5alpha-Pregnan-17alpha-ol-3,20-dione. 5alpha-Pregnan-17alpha-ol-3,20-dione + NADP+ <=> 17alpha-Hydroxyprogesterone + NADPH + H+ (R13215, EC 1.3.1.22). Catalysed by 3-oxo-5-alpha-steroid 4-dehydrogenase 1: SRD5A1 (743740), 107971060.
4) 5alpha-Pregnan-17alpha-ol-3,20-dione => 5alpha-Pregnane-3alpha,17alpha-diol-20-one. 5alpha-Pregnan-17alpha-ol-3,20-dione + NADH + H+ <=> 5alpha-Pregnane-3alpha,17alpha-diol-20-one + NAD+ (R13216, EC 1.1.1.239, 1.1.1.357). Catalysed by 3alpha-hydroxysteroid 3-dehydrogenase / chlordecone reductase: AKR1C4 (450274); 3alpha-hydroxysteroid 3-dehydrogenase: AKR1C2 (100612191); 17beta-estradiol 17-dehydrogenase / all-trans-retinol dehydrogenase (NAD+) / 3alpha(17beta)-hydroxysteroid dehydrogenase (NAD+): HSD17B6 (452001). Alternatively: 5alpha-Pregnan-17alpha-ol-3,20-dione + NADPH + H+ <=> 5alpha-Pregnane-3alpha,17alpha-diol-20-one + NADP+ (R13217, EC 1.1.1.357). Catalysed by 3alpha-hydroxysteroid 3-dehydrogenase / chlordecone reductase: AKR1C4; 3alpha-hydroxysteroid 3-dehydrogenase: AKR1C2.
5) 5alpha-Pregnane-3alpha,17alpha-diol-20-one => Androsterone. 5alpha-Pregnane-3alpha,17alpha-diol-20-one + [Reduced NADPH---hemoprotein reductase] + Oxygen <=> Androsterone + Acetate + [Oxidized NADPH---hemoprotein reductase] + H2O (R13218, EC 1.14.14.32). Catalysed by steroid 17alpha-monooxygenase / 17alpha-hydroxyprogesterone deacetylase: CYP17A1.
6) Androsterone => Androstan-3alpha,17beta-diol. Androstan-3alpha,17beta-diol + NAD+ <=> Androsterone + NADH + H+ (R13039, EC 1.1.1.51, 1.1.1.-). Catalysed by aldo-keto reductase family 1 member C3: AKR1C3 (100612718), 746545, 100612887; hydroxysteroid 17beta dehydrogenase 11: HSD17B11 (461364). Alternatively: Androsterone + NADPH + H+ <=> Androstan-3alpha,17beta-diol + NADP+ (R13219, EC 1.1.1.51, 1.1.1.64). Catalysed by aldo-keto reductase family 1 member C3: AKR1C3, 746545, 100612887; testosterone 17beta-dehydrogenase (NADP+): HSD17B3 (742116).
7) Androstan-3alpha,17beta-diol => Dihydrotestosterone. Androstan-3alpha,17beta-diol + NAD+ <=> Dihydrotestosterone + NADH + H+ (R04330, EC 1.1.1.239, 1.1.1.357). Catalysed by 3alpha-hydroxysteroid 3-dehydrogenase: AKR1C2; 17beta-estradiol 17-dehydrogenase / all-trans-retinol dehydrogenase (NAD+) / 3alpha(17beta)-hydroxysteroid dehydrogenase (NAD+): HSD17B6. Alternatively: Androstan-3alpha,17beta-diol + NADP+ <=> Dihydrotestosterone + NADPH + H+ (R08963, EC 1.1.1.357, 1.1.1.50). Catalysed by 3alpha-hydroxysteroid 3-dehydrogenase / chlordecone reductase: AKR1C4; 3alpha-hydroxysteroid 3-dehydrogenase: AKR1C2.

Steroid hormone biosynthesis, cholesterol => pregnenolone => progesterone (module M00107, complete in this genome)
1) Cholesterol => 20alpha-Hydroxycholesterol. Cholesterol + Oxygen + 2 H+ + 2 Reduced adrenal ferredoxin <=> 20alpha-Hydroxycholesterol + H2O + 2 Oxidized adrenal ferredoxin (R01454, EC 1.14.15.6). Catalysed by cholesterol monooxygenase (side-chain-cleaving): CYP11A1 (748998).
2) 20alpha-Hydroxycholesterol => 20alpha,22beta-Dihydroxycholesterol. 20alpha-Hydroxycholesterol + Oxygen + 2 Reduced adrenal ferredoxin + 2 H+ <=> 20alpha,22beta-Dihydroxycholesterol + H2O + 2 Oxidized adrenal ferredoxin (R04854, EC 1.14.15.6). Catalysed by cholesterol monooxygenase (side-chain-cleaving): CYP11A1.
3) From the substrate of step 1: Cholesterol => 22(R)-Hydroxycholesterol. Cholesterol + Oxygen + 2 Reduced adrenal ferredoxin + 2 H+ <=> 22(R)-Hydroxycholesterol + H2O + 2 Oxidized adrenal ferredoxin (R02723, EC 1.14.15.6). Catalysed by cholesterol monooxygenase (side-chain-cleaving): CYP11A1.
4) 22(R)-Hydroxycholesterol => 20alpha,22beta-Dihydroxycholesterol. 22(R)-Hydroxycholesterol + Oxygen + 2 Reduced adrenal ferredoxin + 2 H+ <=> 20alpha,22beta-Dihydroxycholesterol + H2O + 2 Oxidized adrenal ferredoxin (R04855, EC 1.14.15.6). Catalysed by cholesterol monooxygenase (side-chain-cleaving): CYP11A1.
5) 20alpha,22beta-Dihydroxycholesterol => Pregnenolone. 20alpha,22beta-Dihydroxycholesterol + Oxygen + 2 Reduced adrenal ferredoxin + 2 H+ <=> 4-Methylpentanal + Pregnenolone + 2 H2O + 2 Oxidized adrenal ferredoxin (R03933, EC 1.14.15.6). Catalysed by cholesterol monooxygenase (side-chain-cleaving): CYP11A1.
6) Pregnenolone <=> Progesterone. Pregnenolone + NAD+ <=> Progesterone + NADH + H+ (R02216, EC 1.1.1.145, 5.3.3.1). Catalysed by 3beta-hydroxy-Delta5-steroid dehydrogenase / steroid Delta-isomerase: HSD3B1, HSD3B2.

C19/C18-Steroid hormone biosynthesis, pregnenolone => androstenedione => estrone (module M00110, complete in this genome)
1) Pregnenolone => 17alpha-Hydroxypregnenolone. Reaction R03783 (CYP17A1), as in step 1 of module M00977.
2) 17alpha-Hydroxypregnenolone => Dehydroepiandrosterone. 17alpha-Hydroxypregnenolone + [Reduced NADPH---hemoprotein reductase] + Oxygen <=> Dehydroepiandrosterone + Acetate + [Oxidized NADPH---hemoprotein reductase] + H2O (R08517, EC 1.14.14.32). Catalysed by steroid 17alpha-monooxygenase / 17alpha-hydroxyprogesterone deacetylase: CYP17A1.
3) Dehydroepiandrosterone => Androstenedione. Dehydroepiandrosterone + NAD+ <=> Androstenedione + NADH + H+ (R01837, EC 1.1.1.145, 5.3.3.1). Catalysed by 3beta-hydroxy-Delta5-steroid dehydrogenase / steroid Delta-isomerase: HSD3B1, HSD3B2.
4) Androstenedione => 19-Hydroxyandrost-4-ene-3,17-dione. Androstenedione + [Reduced NADPH---hemoprotein reductase] + Oxygen <=> 19-Hydroxyandrost-4-ene-3,17-dione + [Oxidized NADPH---hemoprotein reductase] + H2O (R01840, EC 1.14.14.14). Catalysed by aromatase: CYP19A1 (453433).
5) 19-Hydroxyandrost-4-ene-3,17-dione => 19-Oxoandrost-4-ene-3,17-dione. 19-Hydroxyandrost-4-ene-3,17-dione + [Reduced NADPH---hemoprotein reductase] + Oxygen <=> 19-Oxoandrost-4-ene-3,17-dione + [Oxidized NADPH---hemoprotein reductase] + 2 H2O (R04759, EC 1.14.14.14). Catalysed by aromatase: CYP19A1.
6) 19-Oxoandrost-4-ene-3,17-dione => Estrone. 19-Oxoandrost-4-ene-3,17-dione + Oxygen + [Reduced NADPH---hemoprotein reductase] <=> Estrone + Formate + [Oxidized NADPH---hemoprotein reductase] + H2O (R02351, EC 1.14.14.14). Catalysed by aromatase: CYP19A1.

C19-Steroid hormone biosynthesis, pregnenolone => testosterone => dihydrotestosterone (module M00976, complete in this genome)
1) Pregnenolone => 17alpha-Hydroxypregnenolone. Reaction R03783 (CYP17A1), as in step 1 of module M00977.
2) 17alpha-Hydroxypregnenolone => Dehydroepiandrosterone. Reaction R08517 (CYP17A1), as in step 2 of module M00110.
3) Dehydroepiandrosterone => Androstenedione. Reaction R01837 (HSD3B1, HSD3B2), as in step 3 of module M00110.
4) Androstenedione <=> Testosterone. Testosterone + NAD+ <=> Androstenedione + NADH + H+ (R01836, EC 1.1.1.239, 1.1.1.51). Catalysed by aldo-keto reductase family 1 member C3: AKR1C3, 746545, 100612887; 17beta-estradiol 17-dehydrogenase / 3alpha(17beta)-hydroxysteroid dehydrogenase (NAD+): HSD17B2 (454269); 17beta-estradiol 17-dehydrogenase / all-trans-retinol dehydrogenase (NAD+) / 3alpha(17beta)-hydroxysteroid dehydrogenase (NAD+): HSD17B6; 17beta-estradiol 17-dehydrogenase / 3alpha(17beta)-hydroxysteroid dehydrogenase (NAD+) / 3-oxoacyl-[acyl-carrier protein] reductase alpha subunit: HSD17B8 (746685). Alternatively: Testosterone + NADP+ <=> Androstenedione + NADPH + H+ (R01838, EC 1.1.1.51, 1.1.1.64). Catalysed by aldo-keto reductase family 1 member C3: AKR1C3, 746545, 100612887; testosterone 17beta-dehydrogenase (NADP+): HSD17B3.
5) Testosterone => Dihydrotestosterone. Dihydrotestosterone + NADP+ <=> Testosterone + NADPH + H+ (R02497, EC 1.3.1.22). Catalysed by 3-oxo-5-alpha-steroid 4-dehydrogenase 1: SRD5A1, 107971060; 3-oxo-5-alpha-steroid 4-dehydrogenase 2: SRD5A2 (100614992); 3-oxo-5-alpha-steroid 4-dehydrogenase 3 / polyprenol reductase: SRD5A3 (471241).

C21-Steroid hormone biosynthesis, progesterone => cortisol/cortisone (module M00109, complete in this genome)
1) Progesterone => 17alpha-Hydroxyprogesterone. Progesterone + [Reduced NADPH---hemoprotein reductase] + Oxygen <=> 17alpha-Hydroxyprogesterone + [Oxidized NADPH---hemoprotein reductase] + H2O (R02211, EC 1.14.14.19). Catalysed by steroid 17alpha-monooxygenase / 17alpha-hydroxyprogesterone deacetylase: CYP17A1.
2) 17alpha-Hydroxyprogesterone => 11-Deoxycortisol. 17alpha-Hydroxyprogesterone + [Reduced NADPH---hemoprotein reductase] + Oxygen <=> 11-Deoxycortisol + [Oxidized NADPH---hemoprotein reductase] + H2O (R03326, EC 1.14.14.16). Catalysed by steroid 21-monooxygenase: 745345, 107973061.
3) 11-Deoxycortisol => Cortisol. 11-Deoxycortisol + 2 Reduced ferredoxin + Oxygen + 2 H+ <=> Cortisol + 2 Oxidized ferredoxin + H2O (R02843, EC 1.14.15.4). Catalysed by steroid 11beta-monooxygenase: CYP11B1 (464437); steroid 11beta-monooxygenase / corticosterone 18-monooxygenase: CYP11B2 (745937).
4) Cortisol => Cortisone. Cortisol + NAD+ <=> Cortisone + NADH + H+ (R02834, EC 1.1.1.-). Catalysed by corticosteroid 11-beta-dehydrogenase isozyme 2: HSD11B2 (468001). Alternatively: Cortisol + NADP+ <=> Cortisone + NADPH + H+ (R02836, EC 1.1.1.146). Catalysed by corticosteroid 11-beta-dehydrogenase isozyme 1: HSD11B1 (457698), HSD11B1L (455621).

C21-Steroid hormone biosynthesis, progesterone => corticosterone/aldosterone (module M00108, complete in this genome)
1) Progesterone => 11-Deoxycorticosterone. Progesterone + [Reduced NADPH---hemoprotein reductase] + Oxygen <=> 11-Deoxycorticosterone + [Oxidized NADPH---hemoprotein reductase] + H2O (R02213, EC 1.14.14.16). Catalysed by steroid 21-monooxygenase: 745345, 107973061.
2) 11-Deoxycorticosterone => Corticosterone. 11-Deoxycorticosterone + 2 Reduced ferredoxin + Oxygen + 2 H+ <=> Corticosterone + 2 Oxidized ferredoxin + H2O (R03851, EC 1.14.15.4). Catalysed by steroid 11beta-monooxygenase: CYP11B1; steroid 11beta-monooxygenase / corticosterone 18-monooxygenase: CYP11B2.
3) Corticosterone => 18-Hydroxycorticosterone. Corticosterone + 2 Reduced adrenal ferredoxin + Oxygen + 2 H+ <=> 18-Hydroxycorticosterone + 2 Oxidized adrenal ferredoxin + H2O (R03262, EC 1.14.15.4, 1.14.15.5). Catalysed by steroid 11beta-monooxygenase / corticosterone 18-monooxygenase: CYP11B2.
4) 18-Hydroxycorticosterone => Aldosterone. 18-Hydroxycorticosterone + Reduced adrenal ferredoxin + Oxygen <=> Aldosterone + Oxidized adrenal ferredoxin + 2 H2O (R03263, EC 1.14.15.4, 1.14.15.5). Catalysed by steroid 11beta-monooxygenase / corticosterone 18-monooxygenase: CYP11B2.

Further reactions
  Pregnenolone => 21-Hydroxypregnenolone. Pregnenolone + [Reduced NADPH---hemoprotein reductase] + Oxygen <=> 21-Hydroxypregnenolone + [Oxidized NADPH---hemoprotein reductase] + H2O (R03784, EC 1.14.14.16). Catalysed by steroid 21-monooxygenase: 745345, 107973061.
  21-Hydroxypregnenolone => 11-Deoxycorticosterone. 21-Hydroxypregnenolone + NAD+ <=> 11-Deoxycorticosterone + NADH + H+ (R04163, EC 1.1.1.145, 5.3.3.1). Catalysed by 3beta-hydroxy-Delta5-steroid dehydrogenase / steroid Delta-isomerase: HSD3B1, HSD3B2.
  11-Deoxycorticosterone => 5alpha-Dihydrodeoxycorticosterone. 11-Deoxycorticosterone + NADPH + H+ <=> 5alpha-Dihydrodeoxycorticosterone + NADP+ (R08954, EC 1.3.1.22). Catalysed by 3-oxo-5-alpha-steroid 4-dehydrogenase 1: SRD5A1, 107971060; 3-oxo-5-alpha-steroid 4-dehydrogenase 2: SRD5A2; 3-oxo-5-alpha-steroid 4-dehydrogenase 3 / polyprenol reductase: SRD5A3.
  5alpha-Dihydrodeoxycorticosterone => Allotetrahydrodeoxycorticosterone. 5alpha-Dihydrodeoxycorticosterone + NADPH + H+ <=> Allotetrahydrodeoxycorticosterone + NADP+ (R08955, EC 1.1.1.213). Catalysed by 3alpha-hydroxysteroid 3-dehydrogenase: AKR1C2; aldo-keto reductase family 1 member C3: AKR1C3, 746545, 100612887.
  Pregnenolone => 3beta-Hydroxypregn-5-en-20-one sulfate. Pregnenolone + Sulfate <=> 3beta-Hydroxypregn-5-en-20-one sulfate + H2O (R08942, EC 3.1.6.2). Catalysed by steryl-sulfatase: STS (465478).
  Pregnenolone => 7alpha-Hydroxypregnenolone. Pregnenolone + NADPH + H+ + Oxygen <=> 7alpha-Hydroxypregnenolone + NADP+ + H2O (R08943, EC 1.14.14.29). Catalysed by 25/26-hydroxycholesterol 7alpha-hydroxylase: CYP7B1 (743817).
  Pregnenolone => 3beta-Hydroxypregn-5-en-20-one sulfate. Pregnenolone + 3'-Phosphoadenylyl sulfate <=> 3beta-Hydroxypregn-5-en-20-one sulfate + Adenosine 3',5'-bisphosphate (R08978, EC 2.8.2.2). Catalysed by alcohol sulfotransferase: SULT2B1 (747360).
  17alpha-Hydroxypregnenolone => 17alpha,21-Dihydroxypregnenolone. 17alpha-Hydroxypregnenolone + [Reduced NADPH---hemoprotein reductase] + Oxygen <=> 17alpha,21-Dihydroxypregnenolone + [Oxidized NADPH---hemoprotein reductase] + H2O (R04675, EC 1.14.14.16). Catalysed by steroid 21-monooxygenase: 745345, 107973061.
  17alpha,21-Dihydroxypregnenolone => 11-Deoxycortisol. 11-Deoxycortisol + H+ + NADH <=> 17alpha,21-Dihydroxypregnenolone + NAD+ (R04849, EC 1.1.1.145, 5.3.3.1). Catalysed by 3beta-hydroxy-Delta5-steroid dehydrogenase / steroid Delta-isomerase: HSD3B1, HSD3B2.
  17alpha,21-Dihydroxypregnenolone => 11beta,17alpha,21-Trihydroxypregnenolone. 17alpha,21-Dihydroxypregnenolone + 2 Reduced ferredoxin + Oxygen + 2 H+ <=> 11beta,17alpha,21-Trihydroxypregnenolone + 2 Oxidized ferredoxin + H2O (R04850, EC 1.14.15.4). Catalysed by steroid 11beta-monooxygenase: CYP11B1; steroid 11beta-monooxygenase / corticosterone 18-monooxygenase: CYP11B2.
  11beta,17alpha,21-Trihydroxypregnenolone => Cortisol. Cortisol + H+ + NADH <=> 11beta,17alpha,21-Trihydroxypregnenolone + NAD+ (R02840, EC 1.1.1.145, 5.3.3.1). Catalysed by 3beta-hydroxy-Delta5-steroid dehydrogenase / steroid Delta-isomerase: HSD3B1, HSD3B2.
  Cortisol => Dihydrocortisol. Dihydrocortisol + NADP+ <=> Cortisol + NADPH + H+ (R02841, EC 1.3.1.3). Catalysed by 3-oxo-5-beta-steroid 4-dehydrogenase: AKR1D1 (472607).
  Dihydrocortisol => Urocortisol. Urocortisol + NAD+ <=> Dihydrocortisol + NADH + H+ (R04832, EC 1.1.1.50). Catalysed by 3alpha-hydroxysteroid 3-dehydrogenase / chlordecone reductase: AKR1C4.
  Dihydrocortisol => Urocortisol. Urocortisol + NADP+ <=> Dihydrocortisol + NADPH + H+ (R04833, EC 1.1.1.50). Catalysed by 3alpha-hydroxysteroid 3-dehydrogenase / chlordecone reductase: AKR1C4.
  11beta-Hydroxyandrost-4-ene-3,17-dione => Adrenosterone. 11beta-Hydroxyandrost-4-ene-3,17-dione + NADP+ <=> Adrenosterone + NADPH + H+ (R04758, EC 1.1.1.146). Catalysed by corticosteroid 11-beta-dehydrogenase isozyme 1: HSD11B1, HSD11B1L.
  11beta-Hydroxyandrost-4-ene-3,17-dione => 11beta,17beta-Dihydroxy-4-androsten-3-one. 11beta,17beta-Dihydroxy-4-androsten-3-one + NAD+ <=> 11beta-Hydroxyandrost-4-ene-3,17-dione + NADH + H+ (R08945, EC 1.1.1.62). Catalysed by 17beta-estradiol 17-dehydrogenase: HSD17B1 (454689), 100614183; 17beta-estradiol 17-dehydrogenase / very-long-chain 3-oxoacyl-CoA reductase: HSD17B12 (741010); 17beta-estradiol 17-dehydrogenase / 3alpha(17beta)-hydroxysteroid dehydrogenase (NAD+): HSD17B2; 17beta-estradiol 17-dehydrogenase / all-trans-retinol dehydrogenase (NAD+) / 3alpha(17beta)-hydroxysteroid dehydrogenase (NAD+): HSD17B6; 17beta-estradiol 17-dehydrogenase / 3alpha(17beta)-hydroxysteroid dehydrogenase (NAD+) / 3-oxoacyl-[acyl-carrier protein] reductase alpha subunit: HSD17B8; 17beta-estradiol 17-dehydrogenase / 3beta-hydroxysteroid 3-dehydrogenase: HSD17B7 (747814), 466046.
  11beta-Hydroxyandrost-4-ene-3,17-dione => 11beta,17beta-Dihydroxy-4-androsten-3-one. 11beta,17beta-Dihydroxy-4-androsten-3-one + NADP+ <=> 11beta-Hydroxyandrost-4-ene-3,17-dione + NADPH + H+ (R08980, EC 1.1.1.62). Catalysed by 17beta-estradiol 17-dehydrogenase: HSD17B1, 100614183; 17beta-estradiol 17-dehydrogenase / very-long-chain 3-oxoacyl-CoA reductase: HSD17B12; 17beta-estradiol 17-dehydrogenase / 3alpha(17beta)-hydroxysteroid dehydrogenase (NAD+): HSD17B2; 17beta-estradiol 17-dehydrogenase / all-trans-retinol dehydrogenase (NAD+) / 3alpha(17beta)-hydroxysteroid dehydrogenase (NAD+): HSD17B6; 17beta-estradiol 17-dehydrogenase / 3alpha(17beta)-hydroxysteroid dehydrogenase (NAD+) / 3-oxoacyl-[acyl-carrier protein] reductase alpha subunit: HSD17B8; 17beta-estradiol 17-dehydrogenase / 3beta-hydroxysteroid 3-dehydrogenase: HSD17B7, 466046.
  17alpha-Hydroxyprogesterone => 17alpha,20alpha-Dihydroxypregn-4-en-3-one. 17alpha,20alpha-Dihydroxypregn-4-en-3-one + NADP+ <=> 17alpha-Hydroxyprogesterone + NADPH + H+ (R03325, EC 1.1.1.149). Catalysed by 20alpha/3alpha-hydroxysteroid dehydrogenase / dihydrodiol dehydrogenase: AKR1C1 (100607996).
  17alpha-Hydroxyprogesterone => 21-Deoxycortisol. 17alpha-Hydroxyprogesterone + 2 Reduced ferredoxin + Oxygen + 2 H+ <=> 21-Deoxycortisol + 2 Oxidized ferredoxin + H2O (R03329, EC 1.14.15.4). Catalysed by steroid 11beta-monooxygenase: CYP11B1; steroid 11beta-monooxygenase / corticosterone 18-monooxygenase: CYP11B2.
  21-Deoxycortisol => Cortisol. 21-Deoxycortisol + [Reduced NADPH---hemoprotein reductase] + Oxygen <=> Cortisol + [Oxidized NADPH---hemoprotein reductase] + H2O (R02838, EC 1.14.14.16). Catalysed by steroid 21-monooxygenase: 745345, 107973061.
  21-Deoxycortisol => 11beta-Hydroxyandrost-4-ene-3,17-dione. 21-Deoxycortisol + [Reduced NADPH---hemoprotein reductase] + Oxygen <=> 11beta-Hydroxyandrost-4-ene-3,17-dione + Acetate + [Oxidized NADPH---hemoprotein reductase] + H2O (R13460, EC 1.14.14.32). Catalysed by steroid 17alpha-monooxygenase / 17alpha-hydroxyprogesterone deacetylase: CYP17A1.
  17alpha-Hydroxyprogesterone => Androstenedione. 17alpha-Hydroxyprogesterone + [Reduced NADPH---hemoprotein reductase] + Oxygen <=> Androstenedione + Acetate + [Oxidized NADPH---hemoprotein reductase] + H2O (R08518, EC 1.14.14.32). Catalysed by steroid 17alpha-monooxygenase / 17alpha-hydroxyprogesterone deacetylase: CYP17A1.
  Androstenedione => 5beta-Androstane-3,17-dione. 5beta-Androstane-3,17-dione + NADP+ <=> H+ + NADPH + Androstenedione (R01835, EC 1.3.1.3). Catalysed by 3-oxo-5-beta-steroid 4-dehydrogenase: AKR1D1.
  5beta-Androstane-3,17-dione => Etiocholanolone. Etiocholanolone + NAD+ <=> 5beta-Androstane-3,17-dione + NADH + H+ (R04309, EC 1.1.1.50). Catalysed by 3alpha-hydroxysteroid 3-dehydrogenase / chlordecone reductase: AKR1C4.
  Etiocholanolone => Etiocholan-3alpha-ol-17-one 3-glucuronide. Etiocholanolone + UDP-glucuronate <=> Etiocholan-3alpha-ol-17-one 3-glucuronide + UDP (R04352, EC 2.4.1.17). Catalysed by glucuronosyltransferase: UGT2B4 (461285), 461289, UGT2A3 (471220), UGT2B7 (471218), UGT2A2 (742890), 471217, 100611992, 471219, 743607, 461287, 107973969.
  5beta-Androstane-3,17-dione => Etiocholanolone. Etiocholanolone + NADP+ <=> 5beta-Androstane-3,17-dione + NADPH + H+ (R04310, EC 1.1.1.50). Catalysed by 3alpha-hydroxysteroid 3-dehydrogenase / chlordecone reductase: AKR1C4.
  Androstenedione => 11beta-Hydroxyandrost-4-ene-3,17-dione. 2 Reduced adrenal ferredoxin + Androstenedione + Oxygen + 2 H+ <=> 11beta-Hydroxyandrost-4-ene-3,17-dione + 2 Oxidized adrenal ferredoxin + H2O (R02725, EC 1.14.15.4). Catalysed by steroid 11beta-monooxygenase: CYP11B1; steroid 11beta-monooxygenase / corticosterone 18-monooxygenase: CYP11B2.
  Androstenedione => 5alpha-Androstane-3,17-dione. 5alpha-Androstane-3,17-dione + NADP+ <=> Androstenedione + NADPH + H+ (R10242, EC 1.3.1.22). Catalysed by 3-oxo-5-alpha-steroid 4-dehydrogenase 1: SRD5A1, 107971060; 3-oxo-5-alpha-steroid 4-dehydrogenase 2: SRD5A2; 3-oxo-5-alpha-steroid 4-dehydrogenase 3 / polyprenol reductase: SRD5A3.
  5alpha-Androstane-3,17-dione => Androsterone. Androsterone + NAD+ <=> 5alpha-Androstane-3,17-dione + NADH + H+ (R02476, EC 1.1.1.213, 1.1.1.239, 1.1.1.357, 1.1.1.50). Catalysed by 3alpha-hydroxysteroid 3-dehydrogenase / chlordecone reductase: AKR1C4; 3alpha-hydroxysteroid 3-dehydrogenase: AKR1C2; 17beta-estradiol 17-dehydrogenase / all-trans-retinol dehydrogenase (NAD+) / 3alpha(17beta)-hydroxysteroid dehydrogenase (NAD+): HSD17B6.
  Androsterone => Androsterone glucuronide. Androsterone + UDP-glucuronate <=> Androsterone glucuronide + UDP (R02478, EC 2.4.1.17). Catalysed by glucuronosyltransferase: UGT2B4, 461289, UGT2A3, UGT2B7, UGT2A2, 471217, 100611992, 471219, 743607, 461287, 107973969.
  5alpha-Androstane-3,17-dione => Androsterone. Androsterone + NADP+ <=> 5alpha-Androstane-3,17-dione + NADPH + H+ (R02477, EC 1.1.1.213, 1.1.1.357, 1.1.1.50). Catalysed by 3alpha-hydroxysteroid 3-dehydrogenase / chlordecone reductase: AKR1C4; 3alpha-hydroxysteroid 3-dehydrogenase: AKR1C2.
